Ectoine biosynthesis in Mycetohabitans endofungorum

Class: Amine and polyamine biosynthesis. Proteins placed by automatic annotation (unreviewed entries).

Sub-pathway: L-ectoine from L-aspartate 4-semialdehyde
Step 3 of 3: ectoine synthase (EC 4.2.1.108). Genes: B0O95_1257 (A0A2P5K726)
  (2S)-4-acetamido-2-aminobutanoate = L-ectoine + H2O [RHEA:17281]
